EMBL GEMs Gemmatimonas phototrophica AP64: Anaplerotic Reactions
Organism: Gemmatimonas phototrophica AP64
5 reactions and 7 genes.
The model file names no subsystems; reactions are grouped by the subsystem or pathway that their identifiers have in BiGG, VMH, KEGG or MetaCyc, so a group may be only a fragment of its pathway.

1. Malic enzyme (NAD), EC 1.1.1.39
   L-Malate + NAD+ -> CO2 + NADH + Pyruvate  (cytosol)
   Genes: WP_075071505.1

2. Inorganic diphosphatase, EC 3.6.1.1
   H2O + Diphosphate -> H+ + 2 Phosphate  (cytosol)
   Genes: WP_026848779.1 or WP_026850839.1 or WP_053334090.1 or WP_075071463.1

3. Inorganic triphosphatase, EC 3.6.1.25
   H2O + Inorganic triphosphate -> H+ + Phosphate + Diphosphate  (cytosol)
   Genes: WP_026850839.1 or WP_053334090.1

4. Phosphoenolpyruvate carboxylase, EC 4.1.1.31
   CO2 + H2O + Phosphoenolpyruvate -> H+ + Oxaloacetate + Phosphate  (cytosol)
   Genes: WP_026850891.1

5. Phosphoenolpyruvate carboxykinase, EC 4.1.1.49
   ATP + Oxaloacetate -> ADP + CO2 + Phosphoenolpyruvate  (cytosol)
   Genes: WP_053334124.1

Genes: WP_075071505.1, WP_026848779.1, WP_026850839.1, WP_053334090.1, WP_075071463.1, WP_026850891.1, WP_053334124.1